Pathway: Valine, leucine and isoleucine biosynthesis - Frankliniella occidentalis (western flower thrips)
KEGG pathway foc00290
Organism: Frankliniella occidentalis (western flower thrips) (Eukaryotes > Animals > Insects > other Insecta)
Genes are placed on KEGG's reference pathway by orthology. The organism may not use every step.
Class: Metabolism > Amino acid metabolism

## Reactions
3-Methyl-2-oxobutanoic acid => L-Valine. L-Valine + 2-Oxoglutarate <=> 3-Methyl-2-oxobutanoic acid + L-Glutamate (R01214, EC 2.6.1.42). Catalysed by branched-chain amino acid aminotransferase: Bcat (113206114).
(S)-3-Methyl-2-oxopentanoic acid => L-Isoleucine. L-Isoleucine + 2-Oxoglutarate <=> (S)-3-Methyl-2-oxopentanoic acid + L-Glutamate (R02199, EC 2.6.1.42). Catalysed by branched-chain amino acid aminotransferase: Bcat.
L-Threonine => 2-Oxobutanoate. L-Threonine <=> 2-Oxobutanoate + Ammonia (R00996, EC 4.3.1.19). Catalysed by threonine dehydratase: 113213026.
L-Leucine <=> 4-Methyl-2-oxopentanoate. L-Leucine + 2-Oxoglutarate <=> 4-Methyl-2-oxopentanoate + L-Glutamate (R01090, EC 2.6.1.42). Catalysed by branched-chain amino acid aminotransferase: Bcat.
